Lycopene biosynthesis in Nostoc flagelliforme CCNUN1

Class: Carotenoid biosynthesis. Proteins placed by automatic annotation (unreviewed entries).

Member: 15-cis-phytoene desaturase (EC 1.3.5.5). Genes: COO91_04679 (A0A2K8STA3)
  2 a plastoquinone + 15-cis-phytoene = 9,9',15-tri-cis-zeta-carotene + 2 a plastoquinol [RHEA:30287]
Member: 9,9'-di-cis-zeta-carotene desaturase (EC 1.3.5.6). Genes: COO91_05714 (A0A2K8SW83)
  9,9'-di-cis-zeta-carotene + 2 a quinone = 7,7',9,9'-tetra-cis-lycopene + 2 a quinol [RHEA:30955]
